Organism: Nocardia tenerifensis. Proteins placed by automatic annotation (unreviewed entries).

Sub-pathway: CO(2) and NH(3) from urea (urease route)
Step 1 of 1: urease (EC 3.5.1.5). Genes: ureB (DFR70_10157, A0A318K8L1), ureA (DFR70_10156, A0A318K9R1), ureC (DFR70_10158, A0A318KD17)
  urea + 2 H2O + H(+) = hydrogencarbonate + 2 NH4(+) [RHEA:20557]

Pathway: urea degradation (nitrogen metabolism) in Nocardia tenerifensis.
